A KEGG organism pathway
Organism: Vigna radiata (mung bean) (Eukaryotes > Plants > Eudicots > Pea family)
Projected from a reference pathway through KEGG orthologs, so not all of it need apply to this organism.

[Genes]
* 106758062: transcription initiation factor IIA large subunit [K03122]
* 106762385: transcription initiation factor IIA subunit 1 isoform X1 [K03122]
* 106778943: transcription initiation factor IIA subunit 2 [K03123]
* 106757229: transcription initiation factor IIB-2 [K03124]
* 106772666: transcription initiation factor IIB [K03124]
* 106776307: plant-specific TFIIB-related protein 1 [K03124]
* 106754936: TATA-box-binding protein [K03120]
* 106777544: transcription initiation factor TFIID subunit 1 isoform X1 [K03125; EC 2.3.1.48, 2.7.11.1]
* 106768217: transcription initiation factor TFIID subunit 2 isoform X1 [K03128]
* 106763916: transcription initiation factor TFIID subunit 7 [K03132]
* 106759260: transcription initiation factor TFIID subunit 8 [K14649]
* 106764373: transcription initiation factor TFIID subunit 8 [K14649]
* 106769930: transcription initiation factor TFIID subunit 8-like [K14649]
* 106758746: transcription initiation factor TFIID subunit 10 [K03134]
* 106762344: transcription initiation factor TFIID subunit 5 [K03130]
* 106765332: transcription initiation factor TFIID subunit 5 isoform X2 [K03130]
* 106764661: transcription initiation factor TFIID subunit 4b isoform X1 [K03129]
* 106772695: transcription initiation factor TFIID subunit 12 [K03126]
* 106774141: transcription initiation factor TFIID subunit 12b [K03126]
* 106758550: transcription initiation factor TFIID subunit 6 [K03131]
* 106775101: transcription initiation factor TFIID subunit 6 [K03131]
* 106764413: transcription initiation factor TFIID subunit 9 isoform X1 [K03133]
* 106767081: transcription initiation factor TFIID subunit 9 [K03133]
* 106773625: transcription initiation factor TFIID subunit 11 [K03135]
* 106770840: transcription initiation factor TFIID subunit 13 [K03127]
* 106756284: general transcription factor IIE subunit 1 isoform X1 [K03136]
* 106768620: transcription initiation factor IIE subunit alpha isoform X1 [K03136]
* 106766842: general transcription factor IIE subunit 2 [K03137]
* 106776399: transcription initiation factor IIE subunit beta [K03137]
* 106765786: transcription initiation factor IIF subunit alpha isoform X1 [K03138]
* 106775719: transcription initiation factor IIF subunit alpha [K03138]
* 106759800: transcription initiation factor IIF subunit beta [K03139; EC 5.6.2.-]
* 106765978: general transcription factor IIF subunit 2 [K03139; EC 5.6.2.-]
* 106772494: probable RNA polymerase II transcription factor [K03141]
* 106753698: general transcription factor IIH subunit 2 [K03142]
* 106759988: RNA polymerase II transcription factor [K03143]
* 106765355: general transcription factor IIH subunit 4 [K03144]
* 106768950: DNA repair helicase XPB1 [K10843; EC 5.6.2.4]
* 106774431: DNA repair helicase XPD [K10844; EC 5.6.2.3]
* 106767754: RNA polymerase II transcription factor [K10845]
* 106774441: cyclin-dependent kinase D-3 isoform X1 [K02202; EC 2.7.11.22, 2.7.11.23]
* 106774524: cyclin-dependent kinase D-3 [K02202; EC 2.7.11.22, 2.7.11.23]
* 106777693: uncharacterized protein LOC106777693 [K10842]
* 106779297: uncharacterized protein LOC106779297 [K10842]
* 106772644: cyclin-H1-1 [K06634]

Name of this pathway: Basal transcription factors - Vigna radiata (mung bean)
KEGG pathway vra03022
Class: Genetic Information Processing > Transcription
